Organism: Streptomyces scabiei 87.22. Proteins placed by automatic annotation (unreviewed entries).

Sub-pathway: 2-dehydro-3-deoxy-D-gluconate from pectin
Step 1 of 5: pectinesterase (EC 3.1.1.11). Genes: SCAB_70571 (C9YYE8)
  [(1->4)-alpha-D-galacturonosyl methyl ester](n) + n H2O = [(1->4)-alpha-D-galacturonosyl](n) + n methanol + n H(+) [RHEA:22380]

Pathway: pectin degradation (glycan metabolism) in Streptomyces scabiei 87.22.
